A KEGG organism pathway
Organism: Methanobacterium congolense (Prokaryotes > Archaea > Methanobacteriota > Methanobacterium)
Genes are placed on KEGG's reference pathway by orthology. The organism may not use every step.

## Reaction sequence 1 (genes listed for only part of it)
1. GTP => 2,5-Diamino-6-(5-phospho-D-ribosylamino)pyrimidin-4(3H)-one. Reaction R00425. No gene is listed for this step.
2. 2,5-Diamino-6-(5-phospho-D-ribosylamino)pyrimidin-4(3H)-one => 2,5-Diamino-6-(5-phospho-D-ribitylamino)pyrimidin-4(3H)-one. 2,5-Diamino-6-(5-phospho-D-ribosylamino)pyrimidin-4(3H)-one + NADH + H+ <=> 2,5-Diamino-6-(5-phospho-D-ribitylamino)pyrimidin-4(3H)-one + NAD+ (R09375, EC 1.1.1.302). Catalysed by 2,5-diamino-6-(ribosylamino)-4(3H)-pyrimidinone 5'-phosphate reductase: MCBB_0498, MCBB_2139. Alternatively: 2,5-Diamino-6-(5-phospho-D-ribosylamino)pyrimidin-4(3H)-one + NADPH + H+ <=> 2,5-Diamino-6-(5-phospho-D-ribitylamino)pyrimidin-4(3H)-one + NADP+ (R09376, EC 1.1.1.302). Catalysed by 2,5-diamino-6-(ribosylamino)-4(3H)-pyrimidinone 5'-phosphate reductase: MCBB_0498, MCBB_2139.
3. 2,5-Diamino-6-(5-phospho-D-ribitylamino)pyrimidin-4(3H)-one => 5-Amino-6-(5'-phospho-D-ribitylamino)uracil. Reaction R09377. No gene is listed for this step.
4. 5-Amino-6-(5'-phospho-D-ribitylamino)uracil => 5-Amino-6-(1-D-ribitylamino)uracil. Reaction R07280. No gene is listed for this step.
5. New starting compound: D-Ribulose 5-phosphate => L-3,4-Dihydroxybutan-2-one 4-phosphate. D-Ribulose 5-phosphate <=> L-3,4-Dihydroxybutan-2-one 4-phosphate + Formate (R07281, EC 4.1.99.12). Catalysed by 3,4-dihydroxy 2-butanone 4-phosphate synthase: ribB (MCBB_0050).
6. 5-Amino-6-(1-D-ribitylamino)uracil + L-3,4-Dihydroxybutan-2-one 4-phosphate => 6,7-Dimethyl-8-(D-ribityl)lumazine. 5-Amino-6-(1-D-ribitylamino)uracil + L-3,4-Dihydroxybutan-2-one 4-phosphate <=> 6,7-Dimethyl-8-(D-ribityl)lumazine + 2 H2O + Orthophosphate (R04457, EC 2.5.1.78). Catalysed by 6,7-dimethyl-8-ribityllumazine synthase: ribH (MCBB_2233).
7. 6,7-Dimethyl-8-(D-ribityl)lumazine => Riboflavin. 2 6,7-Dimethyl-8-(D-ribityl)lumazine <=> Riboflavin + 5-Amino-6-(1-D-ribitylamino)uracil (R00066, EC 2.5.1.9). Catalysed by riboflavin synthase: ribC (MCBB_0463).
8. Riboflavin => FMN. Reaction R00549. No gene is listed for this step.
9. FMN => FAD. ATP + FMN <=> Diphosphate + FAD (R00161, EC 2.7.7.2). Catalysed by FAD synthetase: ribL (MCBB_0693).

## Further reactions
GTP => 2-Amino-5-formylamino-6-(5-phospho-D-ribosylamino)pyrimidin-4(3H)-one. GTP + 3 H2O <=> 2-Amino-5-formylamino-6-(5-phospho-D-ribosylamino)pyrimidin-4(3H)-one + 2 Orthophosphate (R07306, EC 3.5.4.29). Catalysed by GTP cyclohydrolase IIa: gch3 (MCBB_0214).
2-Amino-5-formylamino-6-(5-phospho-D-ribosylamino)pyrimidin-4(3H)-one => 2,5-Diamino-6-(5-phospho-D-ribosylamino)pyrimidin-4(3H)-one. 2-Amino-5-formylamino-6-(5-phospho-D-ribosylamino)pyrimidin-4(3H)-one + H2O <=> 2,5-Diamino-6-(5-phospho-D-ribosylamino)pyrimidin-4(3H)-one + Formate (R09374, EC 3.5.1.102). Catalysed by 2-amino-5-formylamino-6-ribosylaminopyrimidin-4(3H)-one 5'-monophosphate deformylase: arfB (MCBB_0517).
Riboflavin => FMN. CTP + Riboflavin <=> CDP + FMN (R08574, EC 2.7.1.161). Catalysed by riboflavin kinase, archaea type: ribK (MCBB_0051).
Dimethylallyl phosphate + Reduced FMN => Prenylated FMNH2. Dimethylallyl phosphate + Reduced FMN <=> Prenylated FMNH2 + Orthophosphate (R11225, EC 2.5.1.129). Catalysed by flavin prenyltransferase: ubiX (MCBB_1202).

Name of this pathway: Riboflavin metabolism - Methanobacterium congolense
KEGG pathway mcub00740
Class: Metabolism > Metabolism of cofactors and vitamins
